Peroxisome - Musa acuminata (dessert banana)
KEGG pathway mus04146
Organism: Musa acuminata (dessert banana) (Eukaryotes > Plants > Monocots > Banana family)
Derived from the reference map by orthology, which does not show that the pathway is active here.
Class: Cellular Processes > Transport and catabolism

[Interactions and regulation (reference wiring, genes placed by orthology)]
- 103971788 [PEX1] is linked to 103988554 [PEX6] (relation type not given).
- 103987815 [PEX7]/104000985 [PEX7]/104000986 [PEX7] is linked to 103992370 [PEX5] (relation type not given).
- 103992370 [PEX5] is linked to 103980367 [PEX14]/103968767 [PEX14] (relation type not given).
- 103983526 [PEX13]/103975298 [PEX13] is linked to 103980367 [PEX14]/103968767 [PEX14] (relation type not given).

[Genes]
- 104000465: peroxisome biogenesis protein 16 [K13335]
- 103996622: peroxisome biogenesis protein 16-like isoform X1 [K13335]
- 103999352: peroxisome biogenesis protein 3-1 [K13336]
- 103987088: peroxisome biogenesis protein 3-1 [K13336]
- 103971592: peroxisome biogenesis protein 19-2-like isoform X1 [K13337]
- 103970387: peroxisome biogenesis protein 19-2 [K13337]
- 103971788: peroxisome biogenesis protein 1 isoform X1 [K13338; EC 3.6.4.-]
- 103988554: peroxisome biogenesis protein 6 [K13339; EC 3.6.4.-]
- 103987815: peroxisome biogenesis protein 7 [K13341]
- 104000985: peroxisome biogenesis protein 7-like [K13341]
- 104000986: peroxisome biogenesis protein 7-like [K13341]
- 103992370: peroxisome biogenesis protein 5 [K13342]
- 103980367: peroxisomal membrane protein PEX14-like isoform X2 [K13343]
- 103968767: peroxisomal membrane protein PEX14-like isoform X1 [K13343]
- 103983526: peroxisomal membrane protein 13 [K13344]
- 103975298: peroxisomal membrane protein 13-like [K13344]
- 103984430: peroxisome biogenesis protein 12 [K13345]
- 103974972: peroxisome biogenesis factor 10 [K13346; EC 2.3.2.27]
- 104001008: peroxisome biogenesis protein 2 [K06664; EC 2.3.2.27, 2.3.2.36]
- 103992677: peroxisomal membrane protein PMP22 [K13347]
- 103971043: protein sym-1 [K13347]
- 103990434: peroxisomal membrane protein PMP22-like [K13347]
- 103996223: peroxisomal membrane protein PMP22-like [K13347]
- 103980819: protein SYM1-like isoform X1 [K13348]
- 103981412: protein SYM1 [K13348]
- 103982557: uncharacterized protein LOC103982557 [K13348]
- 103980932: protein Mpv17 [K13348]
- 103995052: protein Mpv17 [K13348]
- 104000710: protein SYM1 [K13348]
- 103990195: peroxisomal nicotinamide adenine dinucleotide carrier [K13354]
- 103997699: peroxisomal nicotinamide adenine dinucleotide carrier-like [K13354]
- 103999648: peroxisomal nicotinamide adenine dinucleotide carrier-like [K13354]
- 103992223: 2-hydroxyacyl-CoA lyase [K12261; EC 4.1.2.63]
- 103986850: phytanoyl-CoA dioxygenase 1 isoform X2 [K00477; EC 1.14.11.18]
- 103975485: acyl-coenzyme A oxidase 3, peroxisomal [K00232; EC 1.3.3.6]
- 103976712: acyl-coenzyme A oxidase 2, peroxisomal [K00232; EC 1.3.3.6]
- 103995422: acyl-coenzyme A oxidase 4, peroxisomal [K00232; EC 1.3.3.6]
- 103990377: peroxisomal acyl-coenzyme A oxidase 1-like [K00232; EC 1.3.3.6]
- 103988251: acyl-coenzyme A oxidase 3, peroxisomal-like [K00232; EC 1.3.3.6]
- 103971688: 3-ketoacyl-CoA thiolase 2, peroxisomal [K07513; EC 2.3.1.16]
- 103993138: 3-ketoacyl-CoA thiolase 2, peroxisomal-like [K07513; EC 2.3.1.16]
- 103973111: 3-ketoacyl-CoA thiolase 2, peroxisomal-like isoform X1 [K07513; EC 2.3.1.16]
- 103985063: 3-ketoacyl-CoA thiolase 2, peroxisomal-like [K07513; EC 2.3.1.16]
- 103977299: 3-ketoacyl-CoA thiolase 2, peroxisomal-like [K07513; EC 2.3.1.16]
- 103979005: peroxisomal 2,4-dienoyl-CoA reductase-like [K13237; EC 1.3.1.124]
- 103969191: peroxisomal 2,4-dienoyl-CoA reductase [K13237; EC 1.3.1.124]
- 103992549: delta(3,5)-Delta(2,4)-dienoyl-CoA isomerase, peroxisomal [K12663; EC 5.3.3.21]
- 103987201: ABC transporter D family member 1-like isoform X1 [K25819; EC 7.6.2.4]
- 103979402: ABC transporter D family member 1-like [K25819; EC 7.6.2.4]
- 103979689: long chain acyl-CoA synthetase 4-like [K01897; EC 6.2.1.3]
- 103987799: long chain acyl-CoA synthetase 4 [K01897; EC 6.2.1.3]
- 103971261: long chain acyl-CoA synthetase 9, chloroplastic-like [K01897; EC 6.2.1.3]
- 103987074: long chain acyl-CoA synthetase 9, chloroplastic-like [K01897; EC 6.2.1.3]
- 103995860: long chain acyl-CoA synthetase 9, chloroplastic [K01897; EC 6.2.1.3]
- 103993123: long chain acyl-CoA synthetase 2 [K01897; EC 6.2.1.3]
- 103994281: probable acyl-activating enzyme 16, chloroplastic [K01897; EC 6.2.1.3]
- 103976051: long chain acyl-CoA synthetase 9, chloroplastic [K01897; EC 6.2.1.3]
- 103995151: long chain acyl-CoA synthetase 6, peroxisomal [K01897; EC 6.2.1.3]
- 103993316: long chain acyl-CoA synthetase 1 isoform X2 [K01897; EC 6.2.1.3]
- 103969349: nudix hydrolase 19, chloroplastic [K03426; EC 3.6.1.22]
- 103974398: malonyl-CoA decarboxylase, mitochondrial isoform X2 [K01578; EC 4.1.1.9]
- 103999561: fatty acyl-CoA reductase 3-like [K13356; EC 1.2.1.84]
- 103977526: fatty acyl-CoA reductase 2 [K13356; EC 1.2.1.84]
- 103999469: probable fatty acyl-CoA reductase 4 [K13356; EC 1.2.1.84]
- 103999393: probable fatty acyl-CoA reductase 4 [K13356; EC 1.2.1.84]
- 103999397: fatty acyl-CoA reductase 1-like [K13356; EC 1.2.1.84]
- 103988494: fatty acyl-CoA reductase 3-like isoform X1 [K13356; EC 1.2.1.84]
- 103995583: mevalonate kinase-like [K00869; EC 2.7.1.36]
- 103990714: mevalonate kinase [K00869; EC 2.7.1.36]
- 103992375: serine--glyoxylate aminotransferase-like [K00830; EC 2.6.1.44, 2.6.1.45, 2.6.1.51]
- 103996370: serine--glyoxylate aminotransferase [K00830; EC 2.6.1.44, 2.6.1.45, 2.6.1.51]
- 103980394: cytosolic isocitrate dehydrogenase [NADP] [K00031; EC 1.1.1.42]
- 103991634: cytosolic isocitrate dehydrogenase [NADP] [K00031; EC 1.1.1.42]
- 103976616: isocitrate dehydrogenase [NADP]-like isoform X2 [K00031; EC 1.1.1.42]
- 103972343: cytosolic isocitrate dehydrogenase [NADP]-like [K00031; EC 1.1.1.42]
- 103989910: isocitrate dehydrogenase [NADP], chloroplastic/mitochondrial-like isoform X1 [K00031; EC 1.1.1.42]
- 103981023: probable sarcosine oxidase [K00306; EC 1.5.3.1, 1.5.3.7]
- 103971040: hydroxymethylglutaryl-CoA lyase, mitochondrial [K01640; EC 4.1.3.4]
- 103981077: hydroxymethylglutaryl-CoA lyase, mitochondrial-like isoform X1 [K01640; EC 4.1.3.4]
- 103995156: hydroxymethylglutaryl-CoA lyase, mitochondrial-like isoform X1 [K01640; EC 4.1.3.4]
- 103990342: peroxisomal (S)-2-hydroxy-acid oxidase GLO5 [K11517; EC 1.1.3.15]
- 103977161: peroxisomal (S)-2-hydroxy-acid oxidase GLO4 isoform X1 [K11517; EC 1.1.3.15]
- 103988537: peroxisomal (S)-2-hydroxy-acid oxidase GLO1 [K11517; EC 1.1.3.15]
- 103994447: catalase isozyme 2-like [K03781; EC 1.11.1.6]
- 103978257: catalase isozyme A-like isoform X1 [K03781; EC 1.11.1.6]
- 103985111: catalase isozyme 2 [K03781; EC 1.11.1.6]
- 103983085: catalase isozyme A [K03781; EC 1.11.1.6]
- 104000193: superoxide dismutase [Cu-Zn], chloroplastic [K04565; EC 1.15.1.1]
- 103980801: superoxide dismutase [Cu-Zn] 2 [K04565; EC 1.15.1.1]
- 103993393: superoxide dismutase [Cu-Zn] 1 [K04565; EC 1.15.1.1]
- 103970087: superoxide dismutase [Cu-Zn] [K04565; EC 1.15.1.1]
- 103998500: superoxide dismutase [Cu-Zn], chloroplastic [K04565; EC 1.15.1.1]
- CSD1C-1 (103990719): superoxide dismutase [Cu-Zn] [K04565; EC 1.15.1.1]
- FSD1A-1 (103972220): superoxide dismutase [Fe], chloroplastic [K04564; EC 1.15.1.1]
- 103974590: superoxide dismutase [Mn], mitochondrial [K04564; EC 1.15.1.1]
- MSD1D-1 (103977790): superoxide dismutase [Mn], mitochondrial [K04564; EC 1.15.1.1]
- MSD1B-1 (103978610): superoxide dismutase [Mn], mitochondrial [K04564; EC 1.15.1.1]
- 103995405: superoxide dismutase [Mn], mitochondrial [K04564; EC 1.15.1.1]
- 103969361: superoxide dismutase [Fe] 2, chloroplastic-like [K04564; EC 1.15.1.1]
- 103969362: superoxide dismutase [Fe] 2, chloroplastic-like [K04564; EC 1.15.1.1]
- 103989027: xanthine dehydrogenase [K00106; EC 1.17.1.4, 1.17.3.2]
- 103977242: short-chain dehydrogenase/reductase SDRA isoform X1 [K11147; EC 1.1.-.-]
